Organism: Gallibacterium genomosp. 2. Proteins placed by automatic annotation (unreviewed entries).

Sub-pathway: L-valine from pyruvate
Step 1 of 4: acetolactate synthase (EC 2.2.1.6). Genes: P375_04665 (A0A0A2XP88), ilvH (P375_00020, A0A0A2XRE9), P375_00015 (A0A0A2XUP8)
  2 pyruvate + H(+) = (2S)-2-acetolactate + CO2 [RHEA:25249]
Step 2 of 4: ketol-acid reductoisomerase (NADP(+)) (EC 1.1.1.86); ketol-acid reductoisomerase [NAD(P)(+)] (EC 1.1.1.383). Genes: ilvC (P375_10470, A0A0A2XH42)
  (2R)-2,3-dihydroxy-3-methylbutanoate + NADP(+) = (2S)-2-acetolactate + NADPH + H(+) [RHEA:22068]
  (2R,3R)-2,3-dihydroxy-3-methylpentanoate + NADP(+) = (S)-2-ethyl-2-hydroxy-3-oxobutanoate + NADPH + H(+) [RHEA:13493]
Step 3 of 4: dihydroxy-acid dehydratase (EC 4.2.1.9). Genes: ilvD (P375_04655, A0A0A2XQ33)
  (2R)-2,3-dihydroxy-3-methylbutanoate = 3-methyl-2-oxobutanoate + H2O [RHEA:24809]
  (2R,3R)-2,3-dihydroxy-3-methylpentanoate = (S)-3-methyl-2-oxopentanoate + H2O [RHEA:27694]
Step 4 of 4: branched-chain-amino-acid transaminase (EC 2.6.1.42). Genes: P375_05530 (A0A0A2XMR9)
  L-leucine + 2-oxoglutarate = 4-methyl-2-oxopentanoate + L-glutamate [RHEA:18321]
  L-valine + 2-oxoglutarate = 3-methyl-2-oxobutanoate + L-glutamate [RHEA:24813]
  L-isoleucine + 2-oxoglutarate = (S)-3-methyl-2-oxopentanoate + L-glutamate [RHEA:24801]

Pathway: L-valine biosynthesis (amino-acid biosynthesis) in Gallibacterium genomosp. 2.
